Pathway: Protein export - Eshraghiella crossota
KEGG pathway bcro03060
Organism: Eshraghiella crossota (Prokaryotes > Bacteria > Clostridia > Eshraghiella)
Genes are placed on KEGG's reference pathway by orthology. The organism may not use every step.
Class: Genetic Information Processing > Folding, sorting and degradation

The protein export is the active transport of proteins from the cytoplasm to the exterior of the cell, or to the periplasmic compartment in Gram-negative bacteria. The sec dependent pathway is the general protein export system that transports newly synthesized proteins into or across the cell membrane. The translocation channel is formed from a conserved trimeric membrane protein complex, called the Sec61/SecY complex. The twin-arginine translocation (Tat) pathway is another protein transport system that transports folded proteins in bacteria, archaea, and chloroplasts. Many Tat systems comprise three functionally different membrane proteins, TatA, TatB, and TatC, but TatA and TatE seem to have overlapping functions, with TatA having by far the more important role.

Genes:
* secY (NQ527_10735): preprotein translocase subunit SecY [K03076]
* secG (NQ527_06125): preprotein translocase subunit SecG [K03075]
* yajC (NQ527_05390): preprotein translocase subunit YajC [K03210]
* secA (NQ527_10385): preprotein translocase subunit SecA [K03070; EC 7.4.2.8]
* ffh (NQ527_06895): signal recognition particle protein [K03106; EC 3.6.5.4]
* ffs (NQ527_00605): signal recognition particle sRNA large type [K01983]
* ftsY (NQ527_06920): signal recognition particle-docking protein FtsY [K03110]
